# Nutrient uptake > sulfur assimilation > sulfite detoxification > sulfite oxidase

Organism: Cucumis sativus L.
Source: MapMan bin assignment (PLAZA 5.0)

Genes assigned to this bin (2):
- CsaV3_1G013880
- CsaV3_2G034140

Identifier: 25.2.2.1
Parent bin: Nutrient uptake > sulfur assimilation > sulfite detoxification
